Adenosylcobalamin biosynthesis in Rugamonas apoptosis

Class: Cofactor biosynthesis. Proteins placed by automatic annotation (unreviewed entries).

Sub-pathway: cob(II)yrinate a,c-diamide from sirohydrochlorin (anaerobic route)
Step 10 of 10: cobyrinate a,c-diamide synthase (glutamine-hydrolyzing) (EC 6.3.5.11). Genes: cbiA (H3H39_26970, A0A7W2FFE5)
  cob(II)yrinate + 2 L-glutamine + 2 ATP + 2 H2O = cob(II)yrinate a,c diamide + 2 L-glutamate + 2 ADP + 2 phosphate + 2 H(+) [RHEA:26289]

Sub-pathway: adenosylcobalamin from cob(II)yrinate a,c-diamide
Step 2 of 7: corrinoid adenosyltransferase (EC 2.5.1.17). Genes: cobO (H3H39_26975, A0A7W2FFK8)
  2 cob(II)yrinate a,c diamide + reduced [electron-transfer flavoprotein] + 2 ATP = 2 adenosylcob(III)yrinate a,c-diamide + 2 triphosphate + oxidized [electron-transfer flavoprotein] + 3 H(+) [RHEA:11528]
  2 cob(II)alamin + reduced [electron-transfer flavoprotein] + 2 ATP = 2 adenosylcob(III)alamin + 2 triphosphate + oxidized [electron-transfer flavoprotein] + 3 H(+) [RHEA:28671]
Step 5 of 7: adenosylcobinamide-phosphate guanylyltransferase (EC 2.7.7.62); adenosylcobinamide kinase (EC 2.7.1.156). Genes: cobU (H3H39_26965, A0A7W2FFC6)
  adenosylcob(III)inamide phosphate + GTP + H(+) = adenosylcob(III)inamide-GDP + diphosphate [RHEA:22712]
  adenosylcob(III)inamide + ATP = adenosylcob(III)inamide phosphate + ADP + H(+) [RHEA:15769]
  adenosylcob(III)inamide + GTP = adenosylcob(III)inamide phosphate + GDP + H(+) [RHEA:15765]
Step 7 of 7: adenosylcobinamide-GDP ribazoletransferase (EC 2.7.8.26). Genes: cobS (H3H39_27000, A0A7W2FFH0)
  alpha-ribazole 5'-phosphate + adenosylcob(III)inamide-GDP = adenosylcob(III)alamin 5'-phosphate + GMP + H(+) [RHEA:23560]
  alpha-ribazole + adenosylcob(III)inamide-GDP = adenosylcob(III)alamin + GMP + H(+) [RHEA:16049]

Not placed at a step:
Member: threonine-phosphate decarboxylase (EC 4.1.1.81). Genes: H3H39_26955 (A0A7W2FFD8)
  O-phospho-L-threonine + H(+) = (R)-1-aminopropan-2-yl phosphate + CO2 [RHEA:11492]
Other members. Genes: cobD (H3H39_26960, A0A7W2FFE0), cobD (H3H39_20735, A0A7W2IMF5), cobQ (H3H39_26940, A0A7W2INM3)
